Organism: Oropetium thomaeum
Source: OthomaeumCyc enzyme list, placed on PMN pathways by enzyme name (computationally predicted pathway/genome database)

Reaction steps:
1. L-arginine + H+ => agmatine + CO2 (EC 4.1.1.19; location: periplasm (sensu Gram-negative Bacteria), cytosol)
   enzyme: arginine decarboxylase, biosynthetic, encoded by Oropetium_20150105_16995, Oropetium_20150105_25891
2. H2O + agmatine => ammonium + N-carbamoylputrescine (EC 3.5.3.12)
   enzyme: agmatine deaminase, encoded by Oropetium_20150105_22726, Oropetium_20150105_26903
3. 2 H+ + N-carbamoylputrescine + H2O => putrescine + CO2 + ammonium (EC 3.5.1.53)
   enzyme: N-carbamoylputrescine amidohydrolase, encoded by Oropetium_20150105_11357, Oropetium_20150105_07825

Genes (6): Oropetium_20150105_16995, Oropetium_20150105_25891, Oropetium_20150105_22726, Oropetium_20150105_26903, Oropetium_20150105_11357, Oropetium_20150105_07825

The pathway described above is: putrescine biosynthesis II

Identifier: PWY-43
Pathway class: Putrescine Biosynthesis
Part of: superpathway of polyamine biosynthesis II
Linked pathways: putrescine -> spermidine biosynthesis I
Evidence in the reference record: computational

Summary (from the reference record of this pathway):
General Information: The polyamines (the most common of which are putrescine, spermidine and spermine) are a group of positively charged organic polycations that are involved in many biological processes, including binding to nucleic acids, stabilizing membranes, and stimulating several enzymes. In plants, polyamines have been involved in senescence and morphogenesis [PMID 11537482]. Their specific molecular functions in vivo are however not yet fully understood. putrescine and spermidine are found in all life forms, and spermine is found mostly in eukaryotes. putrescine is formed from L-arginine by arginine decarboxylase (ADC) (this pathway or, putatively, via putrescine biosynthesis I). [Note: putrescine can also be formed directly from L-ornithine by ornithine decarboxylase (ODC; EC 4.1.1.7). However, it has been shown in the literature that Arabidopsis thaliana most likely lacks enzymes catalyzing reaction EC 4.1.1.17 [PMID 11576438] (but is present in other plant species).] There are two flavors of the ADC pathway. In both cases L-arginine is first converted to agmatine by a biosynthetic arginine decarboxylase. However, in enterobacteria and mycobacteria agmatine is converted directly to putrescine by the enzyme agmatinase (this pathway), while in higher plants, Pseudomonas spp., Aeromonas spp., and lactic bacteria, agmatine is first hydrolyzed by agmatine deiminase into N-carbamoylputrescine and ammonia, and putrescine is formed by removal of the ureido group from N-carbamoylputrescine by the enzyme N-carbamoylputrescine amidohydrolase (this pathway).
